Organism: Sequoiadendron giganteum
Source: MapMan bin assignment (PLAZA 5.0)

Genes assigned to this bin (2):
- SEGI_35851
- SEGI_13765

MapMan bin: Lipid metabolism > lipid degradation > triacylglycerol lipase activities > diacyl-/triacylglycerol lipase activities > lipase (Patatin/SDP)
Identifier: 5.7.1.2.1
Parent bin: Lipid metabolism > lipid degradation > triacylglycerol lipase activities > diacyl-/triacylglycerol lipase activities
